Photosynthesis > photophosphorylation > photosystem II > repair and reassembly cycle > repair factor (PPL1)
Helianthus annuus, MapMan bin assignment (PLAZA 5.0)

Identifier: 1.1.1.4.4
Parent bin: Photosynthesis > photophosphorylation > photosystem II > repair and reassembly cycle

Genes assigned to this bin (1):
- HanXRQChr05g0154341
